Organism: Lactuca sativa
Source: MapMan bin assignment (PLAZA 5.0)

Genes assigned to this bin (1):
- Lsat_1_v5_gn_7_28440

MapMan bin: Protein homeostasis > ubiquitin-proteasome system > ubiquitin-fold protein conjugation > Cullin-based ubiquitylation complexes > CUL4-DDB1 E3 ubiquitin ligase complexes > scaffold component CUL4
Identifier: 19.2.2.8.3.1
Parent bin: Protein homeostasis > ubiquitin-proteasome system > ubiquitin-fold protein conjugation > Cullin-based ubiquitylation complexes > CUL4-DDB1 E3 ubiquitin ligase complexes
